Ubiquinone and other terpenoid-quinone biosynthesis - Thermotoga petrophila RKU-10
KEGG pathway tnp00130
Organism: Thermotoga petrophila RKU-10 (Prokaryotes > Bacteria > Thermotogota > Thermotoga)
Genes are placed on KEGG's reference pathway by orthology. The organism may not use every step.
Class: Metabolism > Metabolism of cofactors and vitamins

Ubiquinone (UQ), also called coenzyme Q, and plastoquinone (PQ) are electron carriers in oxidative phosphorylation and photosynthesis, respectively. The quinoid nucleus of ubiquinone is derived from the shikimate pathway; 4-hydroxybenzoate is directly formed from chorismate in bacteria, while it can be formed from either chorismate or tyrosine in yeast. The following biosynthesis of terpenoid moiety involves reactions of prenylation, decarboxylation, and three hydroxylations alternating with three methylations. The order of these reactions are somewhat different between bacteria and yeast. Phylloquinone (vitamin K1), menaquinone (vitamin K2), and tocopherol (vitamin E) are fat-soluble vitamins. Phylloquinone is a compound present in all photosynthetic plants serving as a cofactor for photosystem I-mediated electron transport. Menaquinone is an obligatory component of the electron-transfer pathway in bacteria.

## Reactions
- 2-Methoxy-6-all-trans-polyprenyl-1,4-benzoquinol => 5-Methoxy-2-methyl-3-(all-trans-polyprenyl)benzene-1,4-diol. S-Adenosyl-L-methionine + 2-Methoxy-6-all-trans-polyprenyl-1,4-benzoquinol <=> S-Adenosyl-L-homocysteine + 5-Methoxy-2-methyl-3-(all-trans-polyprenyl)benzene-1,4-diol (R09737, EC 2.1.1.201). Catalysed by demethylmenaquinone methyltransferase / 2-methoxy-6-polyprenyl-1,4-benzoquinol methylase: Tnap_0551.
- 1,4-Dihydroxy-2-naphthoate + all-trans-Polyprenyl diphosphate => Demethylmenaquinol. all-trans-Polyprenyl diphosphate + 1,4-Dihydroxy-2-naphthoate <=> Demethylmenaquinol + Diphosphate + CO2 (R10757, EC 2.5.1.74). Catalysed by 1,4-dihydroxy-2-naphthoate polyprenyltransferase: Tnap_1281.
- Demethylmenaquinol => Menaquinol. Demethylmenaquinol + S-Adenosyl-L-methionine <=> Menaquinol + S-Adenosyl-L-homocysteine (R09736, EC 2.1.1.163). Catalysed by demethylmenaquinone methyltransferase / 2-methoxy-6-polyprenyl-1,4-benzoquinol methylase: Tnap_0551.
- 2-Polyprenyl-6-methoxy-1,4-benzoquinone + S-Adenosyl-L-methionine <=> 2-Polyprenyl-3-methyl-6-methoxy-1,4-benzoquinone + S-Adenosyl-L-homocysteine (R08774). Catalysed by demethylmenaquinone methyltransferase / 2-methoxy-6-polyprenyl-1,4-benzoquinol methylase: Tnap_0551.
